UDP-alpha-D-glucuronate biosynthesis in Paludibacterium purpuratum

Class: Nucleotide-sugar biosynthesis. Proteins placed by automatic annotation (unreviewed entries).

Sub-pathway: UDP-alpha-D-glucuronate from UDP-alpha-D-glucose
Step 1 of 1: UDP-glucose 6-dehydrogenase (EC 1.1.1.22). Genes: DFP86_101230 (A0A4R7BCP2)
  UDP-alpha-D-glucose + 2 NAD(+) + H2O = UDP-alpha-D-glucuronate + 2 NADH + 3 H(+) [RHEA:23596]
